# Glycolysis / Gluconeogenesis - Mycobacterium branderi
KEGG pathway mbrd00010
Organism: Mycobacterium branderi (Prokaryotes > Bacteria > Actinomycetota > Mycobacterium)
Projected from a reference pathway through KEGG orthologs, so not all of it need apply to this organism.
Class: Metabolism > Carbohydrate metabolism

Glycolysis is the process of converting glucose into pyruvate and generating small amounts of ATP (energy) and NADH (reducing power). It is a central pathway that produces important precursor metabolites: six-carbon compounds of glucose-6P and fructose-6P and three-carbon compounds of glycerone-P, glyceraldehyde-3P, glycerate-3P, phosphoenolpyruvate, and pyruvate. Acetyl-CoA, another important precursor metabolite, is produced by oxidative decarboxylation of pyruvate. When the enzyme genes of this pathway are examined in completely sequenced genomes, the reaction steps of three-carbon compounds from glycerone-P to pyruvate form a conserved core module, which is found in almost all organisms and which sometimes contains operon structures in bacterial genomes. Gluconeogenesis is a synthesis pathway of glucose from noncarbohydrate precursors. It is essentially a reversal of glycolysis with minor variations of alternative paths.

Glycolysis (Embden-Meyerhof pathway), glucose => pyruvate (module M00001, complete in this genome)
1. alpha-D-Glucose => alpha-D-Glucose 6-phosphate. ATP + alpha-D-Glucose <=> ADP + alpha-D-Glucose 6-phosphate (R01786, EC 2.7.1.2). Catalysed by glucokinase: MBRA_06810. Alternatively: Polyphosphate + alpha-D-Glucose <=> Polyphosphate + alpha-D-Glucose 6-phosphate (R02189, EC 2.7.1.63). Catalysed by polyphosphate glucokinase: ppgK (MBRA_45200).
2. alpha-D-Glucose 6-phosphate <=> D-Fructose 6-phosphate (R13199, EC 5.3.1.9). Catalysed by glucose-6-phosphate isomerase: pgi (MBRA_25460).
3. D-Fructose 6-phosphate => D-Fructose 1,6-bisphosphate. ATP + D-Fructose 6-phosphate <=> ADP + D-Fructose 1,6-bisphosphate (R00756, EC 2.7.1.11). Catalysed by 6-phosphofructokinase 2: MBRA_29600; ATP-dependent phosphofructokinase / diphosphate-dependent phosphofructokinase: pfkA (MBRA_48670).
4. D-Fructose 1,6-bisphosphate <=> Glycerone phosphate + D-Glyceraldehyde 3-phosphate (R01068, EC 4.1.2.13). Catalysed by fructose-bisphosphate aldolase, class I: fda (MBRA_15310); fructose-bisphosphate aldolase, class II: fba (MBRA_11090).
5. Glycerone phosphate <=> D-Glyceraldehyde 3-phosphate. D-Glyceraldehyde 3-phosphate <=> Glycerone phosphate (R01015, EC 5.3.1.1). Catalysed by triosephosphate isomerase (TIM): tpiA (MBRA_42800).
6. D-Glyceraldehyde 3-phosphate <=> 3-Phospho-D-glyceroyl phosphate. D-Glyceraldehyde 3-phosphate + Orthophosphate + NAD+ <=> 3-Phospho-D-glyceroyl phosphate + NADH + H+ (R01061, EC 1.2.1.12). Catalysed by glyceraldehyde 3-phosphate dehydrogenase (phosphorylating): gapA (MBRA_42820), gap (MBRA_29380).
7. 3-Phospho-D-glyceroyl phosphate <=> 3-Phospho-D-glycerate. ATP + 3-Phospho-D-glycerate <=> ADP + 3-Phospho-D-glyceroyl phosphate (R01512, EC 2.7.2.3). Catalysed by phosphoglycerate kinase: pgk (MBRA_42810).
8. 3-Phospho-D-glycerate <=> 2-Phospho-D-glycerate. 2-Phospho-D-glycerate <=> 3-Phospho-D-glycerate (R01518, EC 5.4.2.11). Catalysed by 2,3-bisphosphoglycerate-dependent phosphoglycerate mutase: gpmA (MBRA_09130).
9. 2-Phospho-D-glycerate <=> Phosphoenolpyruvate. 2-Phospho-D-glycerate <=> Phosphoenolpyruvate + H2O (R00658, EC 4.2.1.11). Catalysed by enolase 1/2/3: eno_2 (MBRA_55410), eno_1 (MBRA_26580).
10. Phosphoenolpyruvate => Pyruvate. ATP + Pyruvate <=> ADP + Phosphoenolpyruvate (R00200, EC 2.7.1.40). Catalysed by pyruvate kinase: pykA (MBRA_41280).

Gluconeogenesis, oxaloacetate => fructose-6P (module M00003, complete in this genome)
1. Oxaloacetate => Phosphoenolpyruvate. GTP + Oxaloacetate <=> GDP + Phosphoenolpyruvate + CO2 (R00431, EC 4.1.1.32). Catalysed by phosphoenolpyruvate carboxykinase (GTP): pckG_1 (MBRA_13160), pckG_2 (MBRA_25060). Alternatively: ITP + Oxaloacetate <=> IDP + Phosphoenolpyruvate + CO2 (R00726, EC 4.1.1.32). Catalysed by phosphoenolpyruvate carboxykinase (GTP): pckG_1, pckG_2.
2. Phosphoenolpyruvate <=> 2-Phospho-D-glycerate. Reaction R00658 (eno_2, eno_1), as in step 9 of module M00001.
3. 2-Phospho-D-glycerate <=> 3-Phospho-D-glycerate. Reaction R01518 (gpmA), as in step 8 of module M00001.
4. 3-Phospho-D-glycerate <=> 3-Phospho-D-glyceroyl phosphate. Reaction R01512 (pgk), as in step 7 of module M00001.
5. 3-Phospho-D-glyceroyl phosphate <=> D-Glyceraldehyde 3-phosphate. Reaction R01061 (gapA, gap), as in step 6 of module M00001.
6. D-Glyceraldehyde 3-phosphate <=> Glycerone phosphate. Reaction R01015 (tpiA), as in step 5 of module M00001.
7. Glycerone phosphate + D-Glyceraldehyde 3-phosphate <=> D-Fructose 1,6-bisphosphate. Reaction R01068 (fda, fba), as in step 4 of module M00001.
8. D-Fructose 1,6-bisphosphate => D-Fructose 6-phosphate. D-Fructose 1,6-bisphosphate + H2O <=> D-Fructose 6-phosphate + Orthophosphate (R00762, EC 3.1.3.11). Catalysed by fructose-1,6-bisphosphatase II: glpX (MBRA_27330).

Pyruvate oxidation, pyruvate => acetyl-CoA (module M00307, complete in this genome)
1. Pyruvate + Thiamin diphosphate => 2-(alpha-Hydroxyethyl)thiamine diphosphate. Pyruvate + Thiamin diphosphate <=> 2-(alpha-Hydroxyethyl)thiamine diphosphate + CO2 (R00014, EC 1.2.4.1). Catalysed by pyruvate dehydrogenase E1 component subunit alpha: pdhA (MBRA_29280); pyruvate dehydrogenase E1 component subunit beta: pdhB (MBRA_29270); pyruvate dehydrogenase E1 component: aceE (MBRA_35660).
2. 2-(alpha-Hydroxyethyl)thiamine diphosphate + Enzyme N6-(lipoyl)lysine <=> [Dihydrolipoyllysine-residue acetyltransferase] S-acetyldihydrolipoyllysine + Thiamin diphosphate (R03270, EC 1.2.4.1). Catalysed by pyruvate dehydrogenase E1 component subunit alpha: pdhA; pyruvate dehydrogenase E1 component subunit beta: pdhB; pyruvate dehydrogenase E1 component: aceE.
3. [Dihydrolipoyllysine-residue acetyltransferase] S-acetyldihydrolipoyllysine <=> Acetyl-CoA + Enzyme N6-(dihydrolipoyl)lysine. Acetyl-CoA + Enzyme N6-(dihydrolipoyl)lysine <=> CoA + [Dihydrolipoyllysine-residue acetyltransferase] S-acetyldihydrolipoyllysine (R02569, EC 2.3.1.12). Catalysed by pyruvate dehydrogenase E2 component (dihydrolipoyllysine-residue acetyltransferase): dlaT (MBRA_36060), MBRA_29260.
Alternative to steps 1-3: Pyruvate => Acetyl-CoA. Pyruvate + CoA + NAD+ <=> Acetyl-CoA + CO2 + NADH + H+ (R00209, EC 1.2.1.104). Catalysed by pyruvate dehydrogenase E1 component subunit alpha: pdhA; pyruvate dehydrogenase E1 component subunit beta: pdhB; pyruvate dehydrogenase E1 component: aceE; dihydrolipoyl dehydrogenase: lpdC (MBRA_09420); pyruvate dehydrogenase E2 component (dihydrolipoyllysine-residue acetyltransferase): dlaT, MBRA_29260. Alternatively: 2 Reduced ferredoxin + Acetyl-CoA + CO2 + 2 H+ <=> 2 Oxidized ferredoxin + Pyruvate + CoA (R01196, EC 1.2.7.11). Catalysed by 2-oxoglutarate/2-oxoacid ferredoxin oxidoreductase subunit alpha: MBRA_33500; 2-oxoglutarate/2-oxoacid ferredoxin oxidoreductase subunit beta: korB (MBRA_33510).
4. Enzyme N6-(dihydrolipoyl)lysine <=> Enzyme N6-(lipoyl)lysine. Enzyme N6-(dihydrolipoyl)lysine + NAD+ <=> Enzyme N6-(lipoyl)lysine + NADH + H+ (R07618, EC 1.8.1.4). Catalysed by dihydrolipoyl dehydrogenase: lpdC.

Further reactions
alpha-D-Glucose <=> beta-D-Glucose (R01602, EC 5.1.3.3). Catalysed by aldose 1-epimerase: MBRA_11220.
beta-D-Glucose => beta-D-Glucose 6-phosphate. ATP + beta-D-Glucose <=> ADP + beta-D-Glucose 6-phosphate (R01600, EC 2.7.1.2). Catalysed by glucokinase: MBRA_06810.
beta-D-Glucose => beta-D-Glucose 6-phosphate. Polyphosphate + beta-D-Glucose <=> Polyphosphate + beta-D-Glucose 6-phosphate (R02187, EC 2.7.1.63). Catalysed by polyphosphate glucokinase: ppgK.
alpha-D-Glucose 6-phosphate <=> beta-D-Glucose 6-phosphate (R02739, EC 5.3.1.9). Catalysed by glucose-6-phosphate isomerase: pgi.
alpha-D-Glucose 6-phosphate <=> beta-D-Fructose 6-phosphate (R02740, EC 5.3.1.9). Catalysed by glucose-6-phosphate isomerase: pgi.
D-Fructose 6-phosphate <=> D-Fructose 1,6-bisphosphate. Diphosphate + D-Fructose 6-phosphate <=> Orthophosphate + D-Fructose 1,6-bisphosphate (R00764, EC 2.7.1.90). Catalysed by ATP-dependent phosphofructokinase / diphosphate-dependent phosphofructokinase: pfkA.
Pyruvate <=> Phosphoenolpyruvate. ATP + Pyruvate + H2O <=> AMP + Phosphoenolpyruvate + Orthophosphate (R00199, EC 2.7.9.2). Catalysed by pyruvate, water dikinase: MBRA_50120, MBRA_58530, MBRA_29320.
Pyruvate <=> Phosphoenolpyruvate. ATP + Pyruvate + Orthophosphate <=> AMP + Phosphoenolpyruvate + Diphosphate (R00206, EC 2.7.9.1). Catalysed by pyruvate, orthophosphate dikinase: ppdK_2 (MBRA_57410), ppdK_1 (MBRA_27700).
Acetate => Acetyl-CoA. ATP + Acetate + CoA <=> AMP + Diphosphate + Acetyl-CoA (R00235, EC 6.2.1.1). Catalysed by acetyl-CoA synthetase: MBRA_18770, acsA (MBRA_29290).
Acetaldehyde <=> Acetate. Acetaldehyde + NAD+ + H2O <=> Acetate + NADH + H+ (R00710, EC 1.2.1.3). Catalysed by aldehyde dehydrogenase (NAD+): MBRA_31390, MBRA_32880, MBRA_50400, MBRA_51760, MBRA_55620, MBRA_56760, MBRA_12920, MBRA_14200, MBRA_14700, MBRA_15520, aldA (MBRA_21640).
Acetaldehyde <=> Acetate. Acetaldehyde + NADP+ + H2O <=> Acetate + NADPH + H+ (R00711, EC 1.2.1.-). Catalysed by aldehyde dehydrogenase: MBRA_09460.
Ethanol <=> Acetaldehyde. Ethanol + NADP+ <=> Acetaldehyde + NADPH + H+ (R00746, EC 1.1.1.2). Catalysed by alcohol dehydrogenase (NADP+): adhC2 (MBRA_49090).
Ethanol <=> Acetaldehyde. Ethanol + NAD+ <=> Acetaldehyde + NADH + H+ (R00754, EC 1.1.1.1). Catalysed by alcohol dehydrogenase: MBRA_42040; S-(hydroxymethyl)glutathione dehydrogenase / alcohol dehydrogenase: MBRA_34280, MBRA_13480, adhB (MBRA_21570); alcohol dehydrogenase, propanol-preferring: adhA (MBRA_39240).
D-Glucose 1-phosphate <=> alpha-D-Glucose 6-phosphate (R00959, EC 5.4.2.2). Catalysed by phosphoglucomutase: pgmA (MBRA_49440).

Compounds on the reference map, across all species
Pyruvate; Acetyl-CoA; D-Glucose; Acetate; Oxaloacetate; Thiamin diphosphate; Phosphoenolpyruvate; Acetaldehyde; D-Fructose 6-phosphate; D-Glucose 1-phosphate; Glycerone phosphate; D-Glyceraldehyde 3-phosphate; (S)-Lactate; 3-Phospho-D-glycerate; beta-D-Glucose; 3-Phospho-D-glyceroyl phosphate; alpha-D-Glucose; D-Fructose 1,6-bisphosphate; Ethanol; 2-Phospho-D-glycerate; alpha-D-Glucose 6-phosphate; 2,3-Bisphospho-D-glycerate; beta-D-Glucose 6-phosphate; Salicin; 2-(alpha-Hydroxyethyl)thiamine diphosphate; Arbutin; Arbutin 6-phosphate; Salicin 6-phosphate; Enzyme N6-(lipoyl)lysine; Enzyme N6-(dihydrolipoyl)lysine; [Dihydrolipoyllysine-residue acetyltransferase] S-acetyldihydrolipoyllysine

Modules complete in this genome
Glycolysis, core module involving three-carbon compounds (M00002)
Gluconeogenesis, oxaloacetate => fructose-6P (M00003)
Glycolysis (Embden-Meyerhof pathway), glucose => pyruvate (M00001)
Pyruvate oxidation, pyruvate => acetyl-CoA (M00307)

Related pathways
Citrate cycle (TCA cycle); Pentose phosphate pathway; Starch and sucrose metabolism; Pyruvate metabolism; Propanoate metabolism; Carbon fixation by Calvin cycle
